Clusters of the STRING functional association network
Organism: Selaginella moellendorffii
Each line gives the genes, then the name.

D8QPB1_SELML, D8RB51_SELML, D8RDJ4_SELML, D8RYI5_SELML, D8T2S9_SELML -> o-succinylbenzoate-CoA ligase activity, and 1,4-Dihydroxy-2-naphthoyl-CoA synthase, MenB
D8QSK3_SELML, D8QXH7_SELML, D8R1S2_SELML, D8RM35_SELML, D8SE04_SELML, D8TBU9_SELML -> malonyl-CoA biosynthetic process
D8QX54_SELML, D8S5Q6_SELML, D8SL76_SELML, D8SMS3_SELML, D8SXZ4_SELML -> Mpv17/PMP22, and Gamma-aminobutyric acid catabolic process
D8QMJ1_SELML, D8QNK0_SELML, D8QS48_SELML, D8QS78_SELML, D8QSS1_SELML, D8QU38_SELML, D8QV47_SELML, D8QYJ4_SELML, D8QYN8_SELML, D8R1Z9_SELML, D8R479_SELML, D8R7P1_SELML, D8R8Z9_SELML, D8R9E6_SELML, D8RDS7_SELML, D8RGN8_SELML, D8RGR0_SELML, D8RGS6_SELML, D8RIP9_SELML, D8RLZ2_SELML, D8RNG6_SELML, D8RQG3_SELML, D8RRN3_SELML, D8RTK6_SELML, D8RWQ3_SELML, D8RXJ0_SELML, D8RZ87_SELML, D8S3M0_SELML, D8S592_SELML, D8S5B5_SELML, D8S5B6_SELML, D8S5B7_SELML, D8S5B8_SELML, D8S5B9_SELML, D8S5C0_SELML, D8S5D9_SELML, D8S5E1_SELML, D8S6U0_SELML, D8S7S2_SELML, D8SCT2_SELML, D8SQ68_SELML, D8STP8_SELML, D8SUD9_SELML, D8SUR5_SELML, D8SZZ3_SELML, D8T0X9_SELML, D8T5K9_SELML, D8T7A5_SELML, D8TAH9_SELML -> Fatty acid biosynthesis
D8QMJ1_SELML, D8QNK0_SELML, D8QS78_SELML, D8QYJ4_SELML, D8QYN8_SELML, D8R479_SELML, D8R7P1_SELML, D8R8Z9_SELML, D8RDS7_SELML, D8RGR0_SELML, D8RGS6_SELML, D8RQG3_SELML, D8RWQ3_SELML, D8RZ87_SELML, D8S3M0_SELML, D8S5B5_SELML, D8S5B6_SELML, D8S5B7_SELML, D8S5B8_SELML, D8S5B9_SELML, D8S5C0_SELML, D8S5D9_SELML, D8S5E1_SELML, D8S7S2_SELML, D8SCT2_SELML, D8SQ68_SELML, D8STP8_SELML, D8SUD9_SELML, D8SUR5_SELML, D8SZZ3_SELML, D8T0X9_SELML -> Fatty acid desaturase, and Beta-ketoacyl synthase
D8QMJ1_SELML, D8QNK0_SELML, D8QS78_SELML, D8QYJ4_SELML, D8R479_SELML, D8R7P1_SELML, D8RDS7_SELML, D8RGS6_SELML, D8RQG3_SELML, D8RWQ3_SELML, D8RZ87_SELML, D8S3M0_SELML, D8S5B5_SELML, D8S5B6_SELML, D8S5B7_SELML, D8S5B8_SELML, D8S5B9_SELML, D8S5D9_SELML, D8S5E1_SELML, D8S7S2_SELML, D8SCT2_SELML, D8SQ68_SELML, D8STP8_SELML, D8SUD9_SELML, D8SUR5_SELML, D8T0X9_SELML -> Fatty acid biosynthesis
